EMBL GEMs Halomonas huangheensis BJGMM B45: Tyrosine, Tryptophan, and Phenylalanine Metabolism
Organism: Halomonas huangheensis BJGMM B45
19 reactions and 23 genes.
The model file names no subsystems; reactions are grouped by the subsystem or pathway that their identifiers have in BiGG, VMH, KEGG or MetaCyc, so a group may be only a fragment of its pathway.

reaction | equation | compartment | EC | gene rule | PMID
DDPA: 3-deoxy-D-arabino-heptulosonate 7-phosphate synthetase | D-Erythrose 4-phosphate + H2O + Phosphoenolpyruvate => 2-Dehydro-3-deoxy-D-arabino-heptonate 7-phosphate + Phosphate | cytosol | 2.5.1.54 | WP_021819850.1 or WP_021820823.1 | -
DHQS: 3-dehydroquinate synthase | 2-Dehydro-3-deoxy-D-arabino-heptonate 7-phosphate => 3-Dehydroquinate + Phosphate | cytosol | 4.2.3.4 | WP_021819899.1 | -
DHQTi: 3-dehydroquinate dehydratase, irreversible | 3-Dehydroquinate => 3-Dehydroshikimate + H2O | cytosol | 4.2.1.10 | WP_021817965.1 | -
SHK3Dr: Shikimate dehydrogenase | 3-Dehydroshikimate + H+ + NADPH <=> NADP+ + Shikimate | cytosol | 1.1.1.282 | WP_021817964.1 or WP_021818247.1 | -
SHKK: Shikimate kinase | ATP + Shikimate => ADP + H+ + Shikimate 5-phosphate | cytosol | 2.7.1.71 | WP_021819898.1 | -
PSCVT: 3-phosphoshikimate 1-carboxyvinyltransferase | Phosphoenolpyruvate + Shikimate 5-phosphate <=> 5-O-(1-Carboxyvinyl)-3-phosphoshikimate + Phosphate | cytosol | 2.5.1.19 | WP_021817298.1 | -
CHORS: Chorismate synthase | 5-O-(1-Carboxyvinyl)-3-phosphoshikimate => Chorismate + Phosphate | cytosol | 4.2.3.5 | WP_021820332.1 | -
ANS: Anthranilate synthase | Chorismate + L-Glutamine => Anthranilate + L-Glutamate + H+ + Pyruvate | cytosol | 4.1.3.27 | WP_021818802.1 or (WP_031208564.1 and WP_031208566.1) | -
ANPRT: Anthranilate phosphoribosyltransferase | Anthranilate + 5-Phospho-alpha-D-ribose 1-diphosphate => Diphosphate + N-(5-Phospho-D-ribosyl)anthranilate | cytosol | 2.4.2.18 | WP_021820357.1 | -
PRAIi: Phosphoribosylanthranilate isomerase (irreversible) | N-(5-Phospho-D-ribosyl)anthranilate => 1-(2-Carboxyphenylamino)-1-deoxy-D-ribulose 5-phosphate | cytosol | 5.3.1.24 | WP_035589180.1 | -
IGPS: Indole-3-glycerol-phosphate synthase | 1-(2-Carboxyphenylamino)-1-deoxy-D-ribulose 5-phosphate + H+ => C'-(3-Indolyl)-glycerol 3-phosphate + CO2 + H2O | cytosol | 4.1.1.48 | WP_035588787.1 | -
TRPS1: Tryptophan synthase (indoleglycerol phosphate) | C'-(3-Indolyl)-glycerol 3-phosphate + L-Serine => Glyceraldehyde 3-phosphate + H2O + L-Tryptophan | cytosol | 4.2.1.20 | WP_021818704.1 and WP_031207613.1 | -
TRPS3: Tryptophan synthase (indoleglycerol phosphate) | C'-(3-Indolyl)-glycerol 3-phosphate => Glyceraldehyde 3-phosphate + Indole | cytosol | 4.2.1.20 | WP_031207613.1 | -
TRPS2: Tryptophan synthase (indole) | Indole + L-Serine => H2O + L-Tryptophan | cytosol | 4.2.1.20 | WP_021818704.1 | -
PHETA1: Phenylalanine transaminase | 2-Oxoglutarate + L-Phenylalanine <=> L-Glutamate + Phenylpyruvate | cytosol | 2.6.1.9 | WP_021816980.1 or WP_021817270.1 or WP_021818788.1 or WP_021820967.1 | -
TYRTA: Tyrosine transaminase | 2-Oxoglutarate + L-Tyrosine <=> 3-(4-Hydroxyphenyl)pyruvate + L-Glutamate | cytosol | 2.6.1.1, 2.6.1.5, 2.6.1.57 | WP_021817270.1 or WP_021818788.1 or WP_021820967.1 | -
CHORM: Chorismate mutase | Chorismate => Prephenate | cytosol | 5.4.99.5 | WP_021817297.1 or WP_021818761.1 | -
PPND: Prephenate dehydrogenase | NAD+ + Prephenate => 3-(4-Hydroxyphenyl)pyruvate + CO2 + NADH | cytosol | 1.3.1.12 | WP_021817298.1 | -
PPNDH: Prephenate dehydratase | H+ + Prephenate => CO2 + H2O + Phenylpyruvate | cytosol | 4.2.1.91 | WP_021817297.1 | -